Glycogen biosynthesis in Fregetta grallaria

Class: Glycan biosynthesis. Proteins placed by automatic annotation (unreviewed entries).

Member: glycogen(starch) synthase (EC 2.4.1.11). Genes: Gys2 (FREGRA_R11302, A0A7L3Z6M8)
  [(1->4)-alpha-D-glucosyl](n) + UDP-alpha-D-glucose = [(1->4)-alpha-D-glucosyl](n+1) + UDP + H(+) [RHEA:18549]
Member: UTP--glucose-1-phosphate uridylyltransferase (EC 2.7.7.9). Genes: Ugp2 (FREGRA_R07321, A0A7L3Z9Z8)
  alpha-D-glucose 1-phosphate + UTP + H(+) = UDP-alpha-D-glucose + diphosphate [RHEA:19889]
